Fatty acid beta-oxidation in Leucocoprinus leucothites

Class: Lipid metabolism. Proteins placed by automatic annotation (unreviewed entries).

Member: beta-ketoacyl-[acyl-carrier-protein] synthase I (EC 2.3.1.41); 3-oxoacyl-[acyl-carrier-protein] reductase (EC 1.1.1.100). Genes: D9756_003085 (A0A8H5LJD1)
  a fatty acyl-[ACP] + malonyl-[ACP] + H(+) = a 3-oxoacyl-[ACP] + holo-[ACP] + CO2 [RHEA:22836]
  a (3R)-hydroxyacyl-[ACP] + NADP(+) = a 3-oxoacyl-[ACP] + NADPH + H(+) [RHEA:17397]
Other members. Genes: D9756_010087 (A0A8H5CTP5), D9756_003365 (A0A8H5G7P8)
